Organism: Carica papaya
Source: PlantRegMap
Method: promoter scan with the factor's binding motif, no further support

Genes with the motif in their promoter (468):
evm.TU.supercontig_32.36, evm.TU.contig_37155, evm.TU.supercontig_3.323, evm.TU.supercontig_178.8, evm.TU.supercontig_94.32, evm.TU.supercontig_3.157, evm.TU.supercontig_107.78, evm.TU.supercontig_36.17, evm.TU.contig_34911, evm.TU.supercontig_532.1, evm.TU.supercontig_92.47, evm.TU.supercontig_27.4, evm.TU.supercontig_149.18, evm.TU.supercontig_16.12, evm.TU.supercontig_202.11, gevm.TU.contig_28699.1, evm.TU.contig_42778, evm.TU.supercontig_19.131, evm.TU.supercontig_81.141, evm.TU.contig_43572, evm.TU.supercontig_2.305, evm.TU.contig_47543, evm.TU.supercontig_157.19, gevm.TU.contig_36520.2, evm.TU.supercontig_24.61,
evm.TU.supercontig_26.125, evm.TU.contig_39365, evm.TU.supercontig_49.138, evm.TU.supercontig_30.23, evm.TU.supercontig_5.359, evm.TU.supercontig_13.52, evm.TU.supercontig_3.463, evm.TU.contig_42410, evm.TU.supercontig_50.40, evm.TU.supercontig_31.57, evm.TU.supercontig_36.201, evm.TU.supercontig_29.105, evm.TU.supercontig_11.105, evm.TU.supercontig_128.12, evm.TU.supercontig_126.52, evm.TU.supercontig_125.17, evm.TU.supercontig_125.47, evm.TU.supercontig_905.2, evm.TU.supercontig_60.24, evm.TU.contig_33279, evm.TU.supercontig_35.53, evm.TU.supercontig_159.13, evm.TU.supercontig_10.254, evm.TU.supercontig_64.158, gevm.TU.contig_30912.2,
evm.TU.supercontig_489.6, gevm.TU.contig_36787.1, evm.TU.supercontig_64.3, evm.TU.supercontig_7.188, gevm.TU.contig_30677.2, evm.TU.supercontig_137.10, evm.TU.supercontig_115.15, evm.TU.supercontig_1608.1, evm.TU.supercontig_50.21, evm.TU.supercontig_98.59, evm.TU.supercontig_16.165, evm.TU.supercontig_44.111, evm.TU.supercontig_200.33, evm.TU.supercontig_10.104, evm.TU.supercontig_13.152, evm.TU.supercontig_97.11, evm.TU.supercontig_140.9, evm.TU.supercontig_1294.2, evm.TU.supercontig_462.1, evm.TU.contig_44490, evm.TU.supercontig_169.16, evm.TU.supercontig_1.308, evm.TU.supercontig_33.170, evm.TU.supercontig_178.27, evm.TU.supercontig_2144.1,
evm.TU.supercontig_18.150, evm.TU.supercontig_608.3, evm.TU.contig_41408, evm.TU.supercontig_2.141, evm.TU.supercontig_2.276, evm.TU.supercontig_23.49, evm.TU.supercontig_2298.2, evm.TU.supercontig_108.68, evm.TU.supercontig_2.161, evm.TU.supercontig_23.48, evm.TU.contig_38868, evm.TU.supercontig_58.79, evm.TU.supercontig_60.78, evm.TU.supercontig_27.129, evm.TU.supercontig_34.49, gevm.TU.contig_32888.1, evm.TU.supercontig_148.28, evm.TU.contig_41115, evm.TU.contig_38326, evm.TU.supercontig_129.16, evm.TU.supercontig_1309.1, evm.TU.supercontig_3791.1, evm.TU.contig_40305, evm.TU.supercontig_81.106, evm.TU.supercontig_74.82,
evm.TU.contig_44017, evm.TU.supercontig_135.44, evm.TU.supercontig_38.38, evm.TU.supercontig_953.3, evm.TU.supercontig_171.5, evm.TU.supercontig_514.3, evm.TU.supercontig_116.85, evm.TU.supercontig_36.204, evm.TU.supercontig_5.44, evm.TU.supercontig_128.8, evm.TU.supercontig_72.22, evm.TU.supercontig_23.21, evm.TU.supercontig_103.50, evm.TU.supercontig_7.90, evm.TU.supercontig_26.230, evm.TU.supercontig_78.82, evm.TU.supercontig_5.26, evm.TU.supercontig_46.112, evm.TU.contig_45989, evm.TU.supercontig_33.71, evm.TU.supercontig_65.3, evm.TU.supercontig_8.126, evm.TU.supercontig_292.7, evm.TU.supercontig_3079.1, evm.TU.supercontig_21.159,
evm.TU.supercontig_36.24, evm.TU.supercontig_75.74, evm.TU.supercontig_108.10, evm.TU.supercontig_898.2, evm.TU.contig_44244, evm.TU.supercontig_201.12, evm.TU.supercontig_12.5, evm.TU.supercontig_148.23, evm.TU.supercontig_485.1, evm.TU.contig_46781, evm.TU.supercontig_49.161, evm.TU.contig_41035, evm.TU.supercontig_89.31, evm.TU.supercontig_48.127, evm.TU.contig_30593, evm.TU.supercontig_400.1, evm.TU.supercontig_16.71, evm.TU.contig_43585, evm.TU.supercontig_145.18, evm.TU.supercontig_115.62, evm.TU.supercontig_34.105, evm.TU.supercontig_18.165, evm.TU.contig_36119, evm.TU.supercontig_263.31, evm.TU.supercontig_40.43,
evm.TU.supercontig_30.82, evm.TU.supercontig_52.55, evm.TU.supercontig_194.17, evm.TU.supercontig_18.198, evm.TU.supercontig_5.167, evm.TU.supercontig_25.172, evm.TU.supercontig_128.57, evm.TU.supercontig_112.88, evm.TU.supercontig_37.215, evm.TU.supercontig_27.16, evm.TU.supercontig_142.12, evm.TU.supercontig_1.333, evm.TU.supercontig_8.222, evm.TU.supercontig_101.1, evm.TU.supercontig_92.17, evm.TU.supercontig_3272.1, gevm.TU.contig_29989.2, evm.TU.supercontig_58.126, evm.TU.supercontig_17.198, evm.TU.supercontig_1556.2, evm.TU.supercontig_151.36, evm.TU.supercontig_140.49, gevm.TU.contig_40543.2, evm.TU.supercontig_115.38, evm.TU.supercontig_22.8,
evm.TU.supercontig_126.51, evm.TU.supercontig_30.47, evm.TU.supercontig_29.177, evm.TU.supercontig_80.107, evm.TU.supercontig_327.5, evm.TU.supercontig_19.217, evm.TU.supercontig_131.25, evm.TU.supercontig_33.132, evm.TU.supercontig_638.2, evm.TU.supercontig_52.146, evm.TU.supercontig_1.255, evm.TU.supercontig_34.151, evm.TU.supercontig_989.1, evm.TU.supercontig_192.1, evm.TU.supercontig_9.126, evm.TU.supercontig_114.37, evm.TU.supercontig_74.5, evm.TU.supercontig_26.30, evm.TU.supercontig_52.90, evm.TU.supercontig_43.153, evm.TU.supercontig_284.7, evm.TU.contig_44722, evm.TU.supercontig_56.92, evm.TU.supercontig_49.1, evm.TU.supercontig_57.51,
evm.TU.supercontig_30.64, evm.TU.supercontig_24.45, evm.TU.supercontig_28.14, evm.TU.supercontig_19.30, evm.TU.supercontig_621.2, evm.TU.supercontig_74.71, evm.TU.supercontig_70.124, evm.TU.supercontig_5.320, evm.TU.supercontig_0.190, evm.TU.supercontig_97.86, evm.TU.supercontig_2.347, evm.TU.supercontig_28.108, evm.TU.contig_44292, evm.TU.supercontig_8.156, evm.TU.supercontig_62.47, evm.TU.supercontig_163.2, evm.TU.supercontig_171.34, evm.TU.supercontig_5.143, evm.TU.supercontig_6.77, evm.TU.supercontig_6.24, evm.TU.supercontig_179.5, evm.TU.supercontig_34.44, evm.TU.supercontig_87.65, evm.TU.supercontig_120.28, evm.TU.supercontig_98.24,
evm.TU.supercontig_13.289, evm.TU.supercontig_130.14, evm.TU.supercontig_50.126, gevm.TU.contig_36787.2, evm.TU.supercontig_39.55, evm.TU.supercontig_7.260, evm.TU.supercontig_132.13, evm.TU.supercontig_18.102, evm.TU.supercontig_911.1, evm.TU.supercontig_199.13, evm.TU.supercontig_2298.3, evm.TU.supercontig_80.63, evm.TU.supercontig_6.149, evm.TU.supercontig_124.57, evm.TU.supercontig_74.91, evm.TU.supercontig_55.76, evm.TU.supercontig_21.68, evm.TU.supercontig_175.6, evm.TU.supercontig_7.61, evm.TU.supercontig_23.122, evm.TU.supercontig_84.98, evm.TU.supercontig_21.169, evm.TU.supercontig_688.1, evm.TU.supercontig_8.91, evm.TU.supercontig_21.128,
evm.TU.supercontig_129.36, evm.TU.supercontig_62.57, evm.TU.supercontig_78.50, evm.TU.supercontig_81.45, evm.TU.supercontig_5007.2, evm.TU.supercontig_112.91, evm.TU.contig_41782, evm.TU.supercontig_2.60, evm.TU.supercontig_43.55, evm.TU.contig_40706, evm.TU.supercontig_264.4, evm.TU.supercontig_11.166, gevm.TU.contig_24967.7, evm.TU.supercontig_96.49, evm.TU.contig_39095, evm.TU.supercontig_228.17, evm.TU.contig_43902, evm.TU.contig_38638, evm.TU.supercontig_126.7, evm.TU.supercontig_7.56, gevm.TU.contig_33276.3, evm.TU.supercontig_184.29, evm.TU.supercontig_13.51, evm.TU.contig_37112, evm.TU.supercontig_117.2,
evm.TU.supercontig_83.71, evm.TU.supercontig_51.131, evm.TU.supercontig_101.51, evm.TU.supercontig_5.54, evm.TU.supercontig_807.3, evm.TU.supercontig_109.51, evm.TU.supercontig_0.196, evm.TU.supercontig_21.131, evm.TU.supercontig_81.110, evm.TU.supercontig_753.2, evm.TU.supercontig_111.49, evm.TU.supercontig_1059.2, evm.TU.supercontig_7.240, gevm.TU.contig_30825.1, evm.TU.supercontig_91.82, evm.TU.supercontig_20.157, evm.TU.contig_33643, evm.TU.supercontig_357.5, evm.TU.supercontig_311.10, evm.TU.supercontig_17.172, evm.TU.supercontig_81.41, evm.TU.supercontig_10.255, evm.TU.supercontig_18.193, evm.TU.supercontig_31.54, evm.TU.contig_36644,
evm.TU.supercontig_445.4, evm.TU.supercontig_4.126, evm.TU.supercontig_157.11, evm.TU.contig_36028, evm.TU.supercontig_129.67, evm.TU.contig_38707, evm.TU.supercontig_20.89, evm.TU.contig_39093, evm.TU.supercontig_200.23, evm.TU.supercontig_856.2, evm.TU.supercontig_49.130, evm.TU.supercontig_106.18, evm.TU.supercontig_7.32, evm.TU.supercontig_49.148, evm.TU.supercontig_74.13, evm.TU.supercontig_166.4, evm.TU.supercontig_152.70, evm.TU.supercontig_6.336, gevm.TU.contig_34934.2, evm.TU.contig_40192, evm.TU.supercontig_19.134, evm.TU.supercontig_59.53, gevm.TU.contig_25364.3, evm.TU.supercontig_27.182, evm.TU.supercontig_78.17,
evm.TU.supercontig_66.44, evm.TU.supercontig_3.140, evm.TU.supercontig_200.34, gevm.TU.contig_32888.2, evm.TU.supercontig_81.28, evm.TU.supercontig_5.27, evm.TU.supercontig_8.119, evm.TU.supercontig_3.428, evm.TU.supercontig_238.5, evm.TU.contig_34042, evm.TU.supercontig_1.133, evm.TU.supercontig_168.15, evm.TU.supercontig_74.50, evm.TU.supercontig_9.270, evm.TU.supercontig_130.47, evm.TU.supercontig_26.289, evm.TU.supercontig_178.24, evm.TU.supercontig_1755.1, evm.TU.supercontig_43.70, evm.TU.supercontig_1.209, evm.TU.supercontig_1.321, evm.TU.supercontig_33.54, evm.TU.supercontig_47.15, evm.TU.supercontig_7.95, gevm.TU.contig_30912.1,
evm.TU.supercontig_32.159, evm.TU.supercontig_5.123, evm.TU.supercontig_66.61, evm.TU.supercontig_804.2, evm.TU.supercontig_150.29, evm.TU.supercontig_26.56, evm.TU.supercontig_411.2, evm.TU.contig_36927, evm.TU.supercontig_44.124, evm.TU.supercontig_104.105, evm.TU.supercontig_70.42, evm.TU.supercontig_77.61, evm.TU.supercontig_3.462, evm.TU.supercontig_169.42, evm.TU.supercontig_582.2, evm.TU.supercontig_95.47, evm.TU.supercontig_85.61, evm.TU.supercontig_140.28, evm.TU.contig_32795, evm.TU.supercontig_167.24, evm.TU.supercontig_85.60, evm.TU.supercontig_91.2, evm.TU.supercontig_213.5, evm.TU.supercontig_66.6, evm.TU.supercontig_2782.1,
evm.TU.supercontig_81.61, evm.TU.supercontig_171.18, evm.TU.supercontig_334.3, evm.TU.contig_36275, evm.TU.supercontig_5.334, evm.TU.supercontig_1838.2, evm.TU.supercontig_3970.1, evm.TU.supercontig_793.1, evm.TU.supercontig_14.60, evm.TU.supercontig_84.49, evm.TU.supercontig_63.46, evm.TU.supercontig_36.205, evm.TU.supercontig_3.235, evm.TU.supercontig_96.31, evm.TU.supercontig_81.43, evm.TU.supercontig_5007.1, evm.TU.supercontig_171.39, evm.TU.supercontig_110.1, evm.TU.supercontig_1135.1, evm.TU.supercontig_27.235, evm.TU.supercontig_119.46, evm.TU.supercontig_81.25, evm.TU.supercontig_18.90, evm.TU.supercontig_1046.4, evm.TU.supercontig_87.113,
evm.TU.supercontig_37.132, evm.TU.supercontig_49.151, evm.TU.supercontig_2975.1, evm.TU.supercontig_19.41, evm.TU.supercontig_21.39, evm.TU.supercontig_46.58, evm.TU.supercontig_9.186, evm.TU.supercontig_130.82, evm.TU.supercontig_4.158, evm.TU.supercontig_79.7, evm.TU.supercontig_48.225, evm.TU.supercontig_9.201, gevm.TU.contig_32489.1, evm.TU.supercontig_42.63, evm.TU.supercontig_2048.1, gevm.TU.contig_29998.1, evm.TU.supercontig_911.2, evm.TU.supercontig_246.8, evm.TU.supercontig_6.51, evm.TU.supercontig_33.121, evm.TU.supercontig_1.143, evm.TU.supercontig_43.18, evm.TU.supercontig_87.116, evm.TU.supercontig_129.66, evm.TU.contig_36472,
evm.TU.supercontig_2.103, evm.TU.contig_45753, evm.TU.supercontig_77.54, evm.TU.supercontig_4.189, evm.TU.supercontig_19.85, evm.TU.supercontig_21.197, evm.TU.supercontig_34.47, evm.TU.contig_42586, evm.TU.supercontig_25.138, evm.TU.supercontig_112.43, evm.TU.supercontig_159.9, evm.TU.supercontig_40.29, evm.TU.supercontig_103.98, evm.TU.supercontig_4.188, evm.TU.supercontig_53.155, evm.TU.supercontig_26.129, evm.TU.supercontig_36.27, evm.TU.supercontig_76.53, evm.TU.supercontig_89.5, evm.TU.contig_39760, evm.TU.supercontig_84.60, evm.TU.supercontig_438.5, evm.TU.supercontig_836.3, evm.TU.supercontig_951.1, gevm.TU.contig_29144.1,
evm.TU.supercontig_34.104, evm.TU.supercontig_11.75, evm.TU.supercontig_235.4, evm.TU.supercontig_35.69, evm.TU.contig_34677, gevm.TU.contig_30825.2, evm.TU.supercontig_53.63, evm.TU.supercontig_136.2, evm.TU.supercontig_9.119, evm.TU.supercontig_107.130, evm.TU.supercontig_67.61, evm.TU.supercontig_1556.1, gevm.TU.contig_30992.3, evm.TU.supercontig_286.10, evm.TU.supercontig_0.118, evm.TU.supercontig_19.274, evm.TU.supercontig_1680.2, evm.TU.supercontig_43.134

Regulon: evm.TU.supercontig_44.122 targets
